AMP biosynthesis via salvage pathway in Paenibacillus montanisoli

Class: Purine metabolism. Proteins placed by automatic annotation (unreviewed entries).

Sub-pathway: AMP from ADP
Step 1 of 1: adenylate kinase (EC 2.7.4.3). Genes: adk (DL346_28270, A0A328TSE7)
  AMP + ATP = 2 ADP [RHEA:12973]

Sub-pathway: AMP from adenine
Step 1 of 1: adenine phosphoribosyltransferase (EC 2.4.2.7). Genes: apt (DL346_05685, A0A328U518)
  AMP + diphosphate = 5-phospho-alpha-D-ribose 1-diphosphate + adenine [RHEA:16609]
